# IgSF CAM signaling - Hydra vulgaris (swiftwater hydra)
KEGG pathway hmg04517
Organism: Hydra vulgaris (swiftwater hydra) (Eukaryotes > Animals > other Eumetazoa > Cnidarians)
Genes are placed on KEGG's reference pathway by orthology. The organism may not use every step.

Interactions and regulation (reference wiring, genes placed by orthology)
Key: -> activation, -| inhibition, => induced expression, =| repressed expression, --- binding, -+- dissociation, ..> indirect effect, -/- lost interaction, ... state change.
LOC100213389/LOC101237767 --- LOC100213389/LOC101237767
LOC100213389/LOC101237767 -> LOC101237442; LOC100209042
LOC100209042 --- LOC100213341/LOC100205922
LOC100212273 -> D-myo-Inositol 1,4,5-trisphosphate
LOC100201659 -> LOC100197357
LOC100211375 -> LOC100210201; LOC100192227
LOC100211375 -| LOC100210496
LOC100192227 -| ctnnb1 (phosphorylation)
LOC100210201 -| LOC100204156; LOC100200732 group (LOC100200732, LOC100204217, LOC100207737, LOC105849760)
LOC100210496 -| LOC100203080 (phosphorylation)
LOC100203080 -| ctnnb1 (phosphorylation)
LOC100210201 -| the complex of LOC100207631 + LOC100204484 group (LOC100204484, LOC100202507, LOC100206886, LOC100211509)
the complex of LOC100201341 + LOC100200367/LOC100205313 -> LOC100202036/LOC100206987
LOC100211375 -> LOC100204156; LOC100203875
LOC100203875 -| LOC100202307
LOC100202307 -> LOC100206675
LOC100204156 -> LOC101239069
LOC101239069 -> LOC100202036/LOC100206987 (indirect effect)
LOC100197969 group (LOC100197969, LOC100208822, LOC101234962, LOC100208603) --- LOC100197969 group
LOC100197969 group -> LOC100204950; the complex of LOC100203998 + LOC100213721
LOC100204950 -> LOC101241062
LOC100201881 -> LOC100201341 (indirect effect)
LOC100201341 -> LOC100204890 group (LOC100204890, LOC100215979, LOC100201109, LOC100198816, LOC100203283, LOC100199620, LOC100208227) (indirect effect)
LOC100204890 group -> LOC100202036/LOC100206987
LOC100202589 -> LOC100202036/LOC100206987
LOC100208603 -> ctnnb1 (dephosphorylation)
LOC100197969/LOC100208822 -> LOC100211608
LOC100204217 group (LOC100200732, LOC100204217, LOC100207737, LOC105849760, LOC100206675) -> LOC100192269; LOC100203875 (indirect effect)
LOC100204217 group -> LOC100215556
LOC100215556 --- LOC100202036/LOC100206987
LOC100201659 -> LOC101241060; LOC100215556; LOC100199247; LOC100204156
LOC101241060 -> LOC100202036/LOC100206987
LOC100215556 -> LOC100202036/LOC100206987
LOC100204156 -> LOC100200912 (indirect effect)
LOC100197357 -> LOC100200912 (indirect effect)
LOC100199247 -> LOC100202036/LOC100206987
LOC100213721 -> LOC100202036/LOC100206987 (indirect effect)
LOC100212273 -> Calcium cation (indirect effect)
LOC100212273 -> LOC100204895 (indirect effect)
LOC100199343 -> LOC100210375 (indirect effect)
LOC100210375 -> LOC100210496 (indirect effect)
LOC101239170 -> LOC100212273 (indirect effect)
LOC100210375 -> LOC100200349 (indirect effect)
LOC100200349 -> LOC100210496 (indirect effect)

Genes
LOC100213389 (100213389): fibronectin type III domain-containing protein isoform X1 [K06756]
LOC101237767 (101237767): fibronectin type III domain-containing protein isoform X1 [K06756]
LOC100209042 (100209042): ankyrin-2 isoform X1 [K09255]
LOC100205922 (100205922): spectrin alpha chain, non-erythrocytic 1 isoform X1 [K06114]
LOC100213341 (100213341): spectrin beta chain, non-erythrocytic 1 isoform X1 [K06115]
LOC100202036 (100202036): actin, non-muscle 6.2 [K05692]
LOC100206987 (100206987): actin, non-muscle 6.2-like [K05692]
LOC101237442 (101237442): plexin A3 isoform X1 [K06820]
LOC100197513 (100197513): tubulin alpha-1A chain [K07374]
LOC100199437 (100199437): tubulin alpha chain isoform X1 [K07374]
LOC100200586 (100200586): tubulin alpha chain isoform X1 [K07374]
LOC100200835 (100200835): tubulin alpha-1 chain [K07374]
LOC100204057 (100204057): tubulin alpha-4 chain isoform X2 [K07374]
LOC100204469 (100204469): tubulin alpha-1C chain isoform X1 [K07374]
LOC100206745 (100206745): tubulin alpha-1A chain [K07374]
LOC100199191 (100199191): tubulin beta chain [K07375]
LOC100211101 (100211101): tubulin beta chain isoform X1 [K07375]
LOC100214212 (100214212): tubulin beta chain [K07375]
LOC100214668 (100214668): tubulin beta chain [K07375]
LOC100215901 (100215901): tubulin beta chain [K07375]
LOC100214305 (100214305): vascular endothelial growth factor receptor 2 isoform X1 [K05098; EC 2.7.10.1]
LOC100199016 (100199016): fibroblast growth factor receptor 1 isoform X1 [K04362; EC 2.7.10.1]
LOC100204034 (100204034): hemicentin-1 isoform X1 [K06491]
LOC100201890 (100201890): amyloid-beta-like protein [K04520]
LOC100209747 (100209747): contactin-associated protein-like 2 isoform X1 [K07380]
LOC100200553 (100200553): potassium voltage-gated channel subfamily A member 1 [K04874]
LOC100201722 (100201722): potassium voltage-gated channel subfamily A member 1 isoform X1 [K04874]
LOC100203129 (100203129): potassium voltage-gated channel subfamily A member 2 [K04874]
LOC100203137 (100203137): potassium voltage-gated channel subfamily A member 1 [K04874]
LOC100207261 (100207261): potassium voltage-gated channel subfamily A member 7 [K04874]
LOC100208875 (100208875): potassium voltage-gated channel subfamily A member 10 isoform X1 [K04874]
LOC105844487 (105844487): potassium voltage-gated channel subfamily A member 2 [K04874]
LOC105845682 (105845682): potassium voltage-gated channel subfamily A member 1 [K04874]
LOC105847788 (105847788): potassium voltage-gated channel subfamily A member 10 isoform X1 [K04874]
LOC100209915 (100209915): uncharacterized protein LOC100209915 [K19289]
LOC100198469 (100198469): dynein light chain 2, cytoplasmic [K10418]
LOC100192269 (100192269): focal adhesion kinase 1 isoform X1 [K05725; EC 2.7.10.2]
LOC100200732 (100200732): ras-like GTP-binding protein Rho1 [K04513]
LOC100204217 (100204217): ras-like GTP-binding protein RHO [K04513]
LOC100207737 (100207737): ras-like GTP-binding protein Rho1 [K04513]
LOC105849760 (105849760): ras-like GTP-binding protein RHO [K04513]
LOC100204156 (100204156): cell division control protein 42 homolog isoform X1 [K04393]
LOC100206675 (100206675): ras-related C3 botulinum toxin substrate 1 isoform X1 [K04392]
LOC100212273 (100212273): 1-phosphatidylinositol 4,5-bisphosphate phosphodiesterase gamma-1 [K01116; EC 3.1.4.11]
LOC100204137 (100204137): tyrosine-protein phosphatase corkscrew isoform X1 [K07293; EC 3.1.3.48]
LOC100210713 (100210713): tyrosine-protein phosphatase corkscrew isoform X1 [K07293; EC 3.1.3.48]
LOC100211089 (100211089): tyrosine-protein phosphatase non-receptor type 11 isoform X1 [K07293; EC 3.1.3.48]
LOC100211375 (100211375): uncharacterized protein LOC100211375 isoform X1 [K06753]
LOC100210201 (100210201): SLIT-ROBO Rho GTPase-activating protein 3 isoform X1 [K07526]
LOC100192227 (100192227): tyrosine-protein kinase ABL1 [K06619; EC 2.7.10.2]
LOC100210496 (100210496): RAC-gamma serine/threonine-protein kinase isoform X1 [K04456; EC 2.7.11.1]
LOC100203080 (100203080): glycogen synthase kinase-3 beta-like [K03083; EC 2.7.11.26]
ctnnb1 (100192284): beta-catenin [K02105]
LOC101235082 (101235082): CDK5 and ABL1 enzyme substrate 1 isoform X1 [K28621]
LOC100201341 (100201341): actin nucleation-promoting factor WASL isoform X1 [K23612]
LOC100205313 (100205313): serine/threonine-protein kinase PAK 3 isoform X1 [K05733; EC 2.7.11.1]
LOC100200367 (100200367): serine/threonine-protein kinase PAK 6 [K05735; EC 2.7.11.1]
LOC100207631 (100207631): myosin-10 [K10352]
LOC100204484 (100204484): myosin regulatory light chain 12B [K12757]
LOC100202507 (100202507): myosin-2 essential light chain [K12751]
LOC100206886 (100206886): myosin light chain 6B [K12751]
LOC100211509 (100211509): myosin-2 essential light chain [K12751]
LOC101239069 (101239069): BAR/IMD domain-containing adapter protein 2 isoform X1 [K05627]
LOC100203875 (100203875): paxillin isoform X1 [K05760]
LOC100202307 (100202307): ADP-ribosylation factor 6 [K07941]
LOC100202589 (100202589): membrane-associated guanylate kinase, WW and PDZ domain-containing protein 3 isoform X1 [K05629]
LOC100201881 (100201881): cytoplasmic protein NCK2 [K19862]
LOC100199620 (100199620): actin-related protein 2 isoform X1 [K17260]
LOC100203283 (100203283): actin-related protein 3 isoform X1 [K18584]
LOC100198816 (100198816): actin-related protein 2/3 complex subunit 1A-A isoform X1 [K05757]
LOC100208227 (100208227): actin-related protein 2/3 complex subunit 2 isoform X2 [K05758]
LOC100201109 (100201109): actin-related protein 2/3 complex subunit 3 isoform X1 [K05756]
LOC100215979 (100215979): actin-related protein 2/3 complex subunit 4 [K05755]
LOC100204890 (100204890): actin-related protein 2/3 complex subunit 5-A isoform X1 [K05754]
LOC100212317 (100212317): uncharacterized protein LOC100212317 isoform X1 [K04237]
LOC101235468 (101235468): partitioning defective 6 homolog gamma [K06093]
LOC100197654 (100197654): protein kinase C iota type isoform X1 [K06069; EC 2.7.11.13]
LOC100213721 (100213721): 55 kDa erythrocyte membrane protein isoform X2 [K06103; EC 2.7.11.1]
LOC100209157 (100209157): mitogen-activated protein kinase 14 isoform X1 [K04441; EC 2.7.11.24]
LOC100212645 (100212645): mitogen-activated protein kinase 14 isoform X1 [K04441; EC 2.7.11.24]
LOC100201400 (100201400): stress-activated protein kinase JNK-like [K04440; EC 2.7.11.24]
LOC100204895 (100204895): mitogen-activated protein kinase 1 isoform X1 [K04371; EC 2.7.11.24]
LOC100215556 (100215556): alpha-actinin [K05699]
LOC101237455 (101237455): ras GTPase-activating protein 1 isoform X1 [K04352]
LOC101236467 (101236467): tyrosine-protein kinase CSK isoform X1 [K05728; EC 2.7.10.4]
LOC100210375 (100210375): phosphatidylinositol 4,5-bisphosphate 3-kinase catalytic subunit beta isoform isoform X1 [K00922; EC 2.7.1.153]
LOC100199343 (100199343): growth factor receptor-bound protein 2 isoform X1 [K04364]
LOC100200349 (100200349): 3-phosphoinositide-dependent protein kinase 1 [K06276; EC 2.7.11.1]
LOC100213119 (100213119): integrin beta-2 isoform X1 [K05719]
LOC100201659 (100201659): afadin isoform X1 [K05702]
LOC100197357 (100197357): ras-related protein Rap-1b [K04353]
LOC100198221 (100198221): uncharacterized protein LOC100198221 isoform X1 [K06095]
LOC100215877 (100215877): multiple PDZ domain protein isoform X1 [K06095]
LOC101234962 (101234962): receptor-type tyrosine-protein phosphatase F isoform X1 [K05695; EC 3.1.3.48]
LOC100197969 (100197969): receptor-type tyrosine-protein phosphatase delta isoform X1 [K06777; EC 3.1.3.48]
LOC100208822 (100208822): receptor-type tyrosine-protein phosphatase alpha isoform X1 [K06777; EC 3.1.3.48]
LOC100208603 (100208603): uncharacterized protein LOC100208603 [K06778; EC 3.1.3.48]
LOC100204950 (100204950): liprin-alpha-1 [K26226]
LOC101241062 (101241062): ELKS/Rab6-interacting/CAST family member 1 isoform X1 [K16072]
LOC100203998 (100203998): caskin-1 [K21952]
LOC100211608 (100211608): protein MTSS 2 isoform X1 [K20128]
LOC101241060 (101241060): afadin- and alpha-actinin-binding protein A isoform X1 [K06085]
LOC100199247 (100199247): vinculin isoform X1 [K05700]
LOC100200912 (100200912): ras GTPase-activating-like protein IQGAP1 isoform X1 [K16848]
LOC101239170 (101239170): guanine nucleotide exchange factor VAV2 isoform X1 [K05730]
LOC100213114 (100213114): dual specificity mitogen-activated protein kinase kinase 1 isoform X1 [K04369; EC 2.7.12.2]
